Clusters of the STRING functional association network
Organism: Cricetulus griseus

Mixed, incl. BMP/retinoic acid-inducible neural-specific protein, and TAFA family: I79_000111, I79_000380, Brinp1, I79_005338, I79_007548, I79_011500, I79_011501, I79_014458, I79_014459, I79_021859, Nxph2, Higd1c, I79_025535, I79_025759, I79_025835
Mixed, incl. TAFA family, and Intermediate filament protein: I79_000111, I79_000380, I79_007548, I79_014459, I79_021859, Nxph2, Higd1c, I79_025535, I79_025759, I79_025835
Mixed, incl. TAFA family, and Neurexophilin: I79_000380, I79_007548, Nxph2, I79_025535, I79_025759
Uncharacterised protein family UPF0560, and Unkempt, zinc finger domain 1: Fam171a1, Crtac1, Brinp2, I79_007927, Fam171a2
Mixed, incl. Constitutive coactivator of PPAR-gamma, and Cone photoreceptor outer segment: I79_001340, Pcare, Pdc, Suco, Rd3, Fam120c, Nrl, Ttll2, I79_013798, I79_013982, Rp9, CUNH17orf50, Camsap1, Ubac1, Errfi1, Msantd2, I79_025645
Constitutive coactivator of PPAR-gamma, and Negative regulation of guanylate cyclase activity: I79_001340, Suco, Rd3, Fam120c, Ttll2
Mixed, incl. Phosducin, and Maf N-terminal region: Pdc, Nrl, I79_013982, Rp9, I79_025645
Mixed, incl. Reprimo family, and Transmembrane protein 74-like: Tmem74, Purb, C1ql3, Rprm, Gpr173, I79_025805
Mixed, incl. Structural constituent of myelin sheath, and Marvel domain: Tmem94, Tmem97, Kdm6b, Mall, Mal, I79_004465, Cmtm3, I79_005810, Cklf, Mal2, Ermn, Pllp, Cmtm5, Agr2, Tmem178a, Tpd52, Mog, Nptx2, I79_017151, Acy3, Mbp, Krt17, I79_020594, H671_xg20009, I79_025036
Structural constituent of myelin sheath, and Marvel domain: Mall, Mal, I79_004465, Cmtm3, I79_005810, Cklf, Ermn, Pllp, Cmtm5, Mog, I79_017151, Acy3, Mbp, H671_xg20009, I79_025036
Structural constituent of myelin sheath, and Aminoacylase activity: Mall, Mal, Ermn, Pllp, Mog, I79_017151, Acy3, Mbp, H671_xg20009, I79_025036
C-terminal domain of vertebrate Tap protein, and C5-methylcytidine-containing RNA binding: Alyref, Eif4a3, I79_015655, Nxt1, Nxf1
Structural constituent of myelin sheath, and Internode region of axon: Ermn, Mog, I79_017151, Mbp, H671_xg20009
Marvel domain: I79_004465, Cmtm3, I79_005810, Cklf, Cmtm5
Mixed, incl. Tumour protein D52, and Thioredoxin-like: Tmem97, Mal2, Agr2, Tpd52, Nptx2, Krt17, I79_020594
Mostly uncharacterized, incl. FAM178 family, and Arf GTPase activating protein: Rwdd2a, Ccdc60, Usp54, I79_002636, Prdm11, Simc1, Fam178b, CUNH1orf74, Mllt10, Mllt6, Plxdc1, Tanc1, Zbtb47, Agap3, I79_007787, I79_009160, Dot1l, Ccdc190, I79_016028, Kiaa1217, I79_018257, I79_019145, Agap1, Usp53, Itm2c, Agtrap, Slf2, I79_024262
Mixed, incl. FAM178 family, and Integral membrane protein 2: Rwdd2a, Ccdc60, Usp54, I79_002636, Prdm11, Simc1, Fam178b, CUNH1orf74, Tanc1, Zbtb47, Agap3, I79_007787, I79_009160, Ccdc190, I79_018257, Agap1, Usp53, Itm2c, Slf2, I79_024262
Mixed, incl. FAM178 family, and Outer hair cell apoptotic process: Rwdd2a, Ccdc60, Usp54, Prdm11, Simc1, Fam178b, CUNH1orf74, Zbtb47, Ccdc190, Usp53, Slf2
Mixed, incl. Outer hair cell apoptotic process, and Protein of unknown function (DUF1115): Rwdd2a, Usp54, Prdm11, CUNH1orf74, Zbtb47, Usp53
FAM178 family, and SUMO polymer binding: Ccdc60, Simc1, Fam178b, Ccdc190, Slf2
Integral membrane protein 2, and HELP motif: I79_002636, I79_007787, I79_009160, I79_018257, Itm2c
Histone H3-K79 methylation, and Actin interacting protein 3: Mllt10, Mllt6, Dot1l, Kiaa1217, I79_019145
Mostly uncharacterized, incl. DCC mediated attractive signaling, and SH3 domain and tetratricopeptide repeat-containing protein SH3TC1/SH3TC2: Donson, I79_000834, Reep4, I79_001540, Smim15, MGME1, I79_002041, I79_002042, Litaf, Creg2, I79_006351, Ccdc77, I79_006670, I79_008282, Abra, Fam171b, Arhgef39, I79_013013, Ubald2, Nemp1, I79_015522, Srek1ip1, I79_015866, I79_016244, Fbxl13, Hdx, I79_016594, I79_016595, Sh3tc2, I79_017940, Cep85, I79_018327, Ccdc34, I79_020342, I79_020453, I79_020964, Znf367, Sfxn3, I79_022491, Zbtb3, I79_023691, Nwd2, I79_024431, I79_024686, Ablim1, I79_024786, I79_025153, I79_025576, I79_025698
Mostly uncharacterized, incl. UBA-like domain-containing protein 1/2, and Donson: Donson, I79_000834, Reep4, I79_001540, Smim15, MGME1, Litaf, Creg2, I79_006351, Ccdc77, I79_006670, I79_013013, Ubald2, Nemp1, Srek1ip1, I79_016595, Sh3tc2, I79_017940, Cep85, I79_018327, Ccdc34, I79_020453, I79_020964, Znf367, Sfxn3, Zbtb3, I79_023691, I79_024431, I79_024686, I79_024786, I79_025153, I79_025576, I79_025698
Mostly uncharacterized, incl. Donson, and Coiled-coil domain-containing protein 150: Donson, I79_000834, Reep4, I79_001540, MGME1, I79_006351, Ccdc77, I79_006670, I79_013013, Ubald2, Nemp1, I79_017940, Cep85, Ccdc34, I79_020453, I79_020964, I79_023691, I79_024431, I79_024686, I79_024786, I79_025153, I79_025576
Mixed, incl. Coiled-coil domain-containing protein 150, and Cep85/Cep85L: Reep4, I79_001540, Ccdc77, I79_006670, I79_013013, Ubald2, Nemp1, I79_017940, Cep85, Ccdc34, I79_020964, I79_023691, I79_024431, I79_024786, I79_025153, I79_025576
Mixed, incl. Coiled-coil domain-containing protein 150, and RhoGAP domain: Reep4, I79_001540, Ccdc77, Nemp1, Ccdc34, I79_020964, I79_023691, I79_024431, I79_024786, I79_025153, I79_025576
Mixed, incl. RhoGAP domain, and TB2/DP1, HVA22 family: Reep4, I79_001540, Ccdc77, Nemp1, Ccdc34
U2AF complex: I79_012459, I79_012765, U2af2, Sf1, I79_020059, Zrsr2
Mixed, incl. Donson, and PD-(D/E)XK nuclease superfamily: Donson, I79_000834, MGME1, I79_006351, I79_020453, I79_024686
Mixed, incl. SH3 domain and tetratricopeptide repeat-containing protein SH3TC1/SH3TC2, and LITAF domain containing protein: Smim15, Litaf, Creg2, Srek1ip1, I79_016595, Sh3tc2, I79_018327, Znf367, Sfxn3, Zbtb3
SH3 domain and tetratricopeptide repeat-containing protein SH3TC1/SH3TC2, and LITAF domain containing protein: Litaf, I79_016595, Sh3tc2, Znf367, Zbtb3
Mixed, incl. Pyridoxamine 5-phosphate oxidase, and Serine import into mitochondrion: Smim15, Creg2, Srek1ip1, I79_018327, Sfxn3
Mixed, incl. Putative adherens-junction anchoring domain, and Costars domain: I79_002041, I79_002042, I79_008282, Abra, Fam171b, Arhgef39, I79_015522, I79_015866, I79_016244, Fbxl13, Hdx, I79_016594, I79_020342, I79_022491, Nwd2, Ablim1
Mixed, incl. WASH1, and Uncharacterised protein family UPF0560: Fam171b, I79_015522, I79_015866, I79_022491, Nwd2, Ablim1
Putative adherens-junction anchoring region of AbLIM, and Costars domain: I79_002041, I79_002042, I79_008282, Abra, I79_016594
Mixed, incl. Rap/Ran-GAP domain, and Kelch: Klhl23, Pkdcc, Kcng3, Amz1, Ralgapa2, Togaram2, Sipa1l2, Creld1, Ogfod3, Ralgapb, I79_003079, Nkiras1, Lzts3, Lrrk1, Kbtbd12, I79_006546, Klhdc8b, I79_006675, Prr35, Samd1, Nol4l, I79_009695, I79_010683, I79_010684, I79_010741, I79_011054, Nkiras2, Kbtbd2, Sipa1l1, Fam181a, Prima1, Arhgap28, I79_015795, Vwc2, I79_017507, I79_017517, I79_018144, Gsg1l, Rapgefl1, I79_019842, Hpn, I79_021023, Dram2, Trim55, I79_023863
Mostly uncharacterized, incl. Rap/ran-GAP, and TOG domain: Klhl23, Pkdcc, Kcng3, Togaram2, Sipa1l2, Creld1, I79_003079, Lzts3, Lrrk1, Kbtbd12, I79_006546, Klhdc8b, I79_006675, Prr35, Samd1, I79_009695, I79_010741, Sipa1l1, Fam181a, Prima1, Arhgap28, I79_015795, Vwc2, I79_017517, Gsg1l, I79_021023, Dram2, Trim55
Mostly uncharacterized, incl. TOG domain, and Zinc finger protein 750: Klhl23, Pkdcc, Kcng3, Togaram2, Sipa1l2, Creld1, I79_003079, Lrrk1, Kbtbd12, Klhdc8b, I79_006675, Prr35, Samd1, I79_009695, Vwc2, Gsg1l, I79_021023, Trim55
Mixed, incl. TOG domain, and Zinc finger protein 750: Pkdcc, Kcng3, Togaram2, Sipa1l2, Creld1, Lrrk1, Klhdc8b, Prr35, I79_009695, I79_021023
